Organism: Gossypium hirsutum
Source: MapMan bin assignment (PLAZA 5.0)

Genes assigned to this bin (12):
Gohir.A08G022600, Gohir.A08G090186, Gohir.D10G165100, Gohir.A08G022500, Gohir.A10G102486, Gohir.A12G085500, Gohir.A08G022100, Gohir.D12G083600, Gohir.D08G032700, Gohir.D08G033100, Gohir.D08G103801, Gohir.D08G033300

MapMan bin: Secondary metabolism > terpenoids > methylerythritol phosphate (MEP) pathway > 1-deoxy-D-xylulose 5-phosphate synthase (DXS)
Identifier: 9.1.2.2
Parent bin: Secondary metabolism > terpenoids > methylerythritol phosphate (MEP) pathway
